Protoheme biosynthesis in Methylobacterium mesophilicum SR1.6/6

Class: Porphyrin-containing compound metabolism. Proteins placed by automatic annotation (unreviewed entries).

Sub-pathway: protoheme from protoporphyrin-IX
Step 1 of 1: protoporphyrin ferrochelatase (EC 4.98.1.1); coproporphyrin ferrochelatase (EC 4.99.1.9). Genes: hemH (MMSR116_19610, A0A6B9FN96)
  heme b + 2 H(+) = protoporphyrin IX + Fe(2+) [RHEA:22584]
  Fe-coproporphyrin III + 2 H(+) = coproporphyrin III + Fe(2+) [RHEA:49572]
